Organism: Kribbella soli. Proteins placed by automatic annotation (unreviewed entries).

Sub-pathway: XMP from IMP
Step 1 of 1: IMP dehydrogenase (EC 1.1.1.205). Genes: guaB (E0H45_05100, A0A4R0HJN3)
  IMP + NAD(+) + H2O = XMP + NADH + H(+) [RHEA:11708]

Pathway: XMP biosynthesis via de novo pathway (purine metabolism) in Kribbella soli.
